Coenzyme A biosynthesis in Algoriphagus aquaeductus

Class: Cofactor biosynthesis. Proteins placed by automatic annotation (unreviewed entries).

Sub-pathway: CoA from (R)-pantothenate
Step 1 of 5: pantothenate kinase (EC 2.7.1.33). Genes: coaX (CLV31_11843, A0A326RKQ1), coaX (CLV31_10281, A0A326RVA0)
  (R)-pantothenate + ATP = (R)-4'-phosphopantothenate + ADP + H(+) [RHEA:16373]
Step 3 of 5: phosphopantothenoylcysteine decarboxylase (EC 4.1.1.36); phosphopantothenate--cysteine ligase (CTP) (EC 6.3.2.5). Genes: coaBC (CLV31_106167, A0A326RSF9)
  N-[(R)-4-phosphopantothenoyl]-L-cysteine + H(+) = (R)-4'-phosphopantetheine + CO2 [RHEA:16793]
  (R)-4'-phosphopantothenate + L-cysteine + CTP = N-[(R)-4-phosphopantothenoyl]-L-cysteine + CMP + diphosphate + H(+) [RHEA:19397]
Step 4 of 5: pantetheine-phosphate adenylyltransferase (EC 2.7.7.3). Genes: coaD (CLV31_101372, A0A326RY64)
  (R)-4'-phosphopantetheine + ATP + H(+) = 3'-dephospho-CoA + diphosphate [RHEA:19801]
Step 5 of 5: dephospho-CoA kinase (EC 2.7.1.24). Genes: coaE (CLV31_11726, A0A326RLG1)
  3'-dephospho-CoA + ATP = ADP + CoA + H(+) [RHEA:18245]
